Target: PAFAH2
Organism: Homo sapiens
Evidence: text mining, prediction, high-throughput screens or automatic expansion of pathway diagrams; not curated as such by hand
Identifier: Q99487
Protein name: Platelet-activating factor acetylhydrolase 2, cytoplasmic

Text-mined or predicted regulation:
E2F1 (Transcription factor E2F1) regulates transcription of PAFAH2 [PAZAR, DoRothEA confidence D; PMID 21310950]
GATA2 (Endothelial transcription factor GATA-2) regulates transcription of PAFAH2 [PAZAR, DoRothEA confidence D; PMID 21808000]
Transcription factors without a cited paper, each regulates transcription of PAFAH2: CEBPA, FOXP1, HNF4A, SPI1, STAT1, TFAP2C, ZNF263 [PAZAR, DoRothEA confidence D]; CEBPB, MYC, RAD21, SIX5, SMC3 [ENCODE-proximal]; CTCF, ETS1 [ENCODE-proximal, PAZAR, DoRothEA confidence D]; THAP11, ZNF197, ZNF318 [ReMap, DoRothEA confidence D]